SRR22360824_bin.21 (ParkinsonLab/Chicken_microbiome): TCA cycle VIII (Chlamydia)
Organism: Candidatus Gallimonas gallistercoris
7 reactions and 7 genes.

1. L-Aspartate:2-oxoglutarate aminotransferase (rxn00260_c0), EC 2.6.1.1
   2-Oxoglutarate + L-Aspartate ⇌ L-Glutamate + Oxaloacetate  (cytosol)
   Genes: k141_46462_1956_3020

2. L-Phenylalanine:2-oxoglutarate aminotransferase (rxn00493_c0), EC 2.6.1.1, 2.6.1.57, 2.6.1.27
   2-Oxoglutarate + L-Phenylalanine ⇌ L-Glutamate + Phenylpyruvate  (cytosol)
   Genes: k141_18277_5724_6644

3. L-Tyrosine:2-oxoglutarate aminotransferase (rxn00527_c0), EC 2.6.1.1
   2-Oxoglutarate + L-Tyrosine ⇌ L-Glutamate + p-hydroxyphenylpyruvate  (cytosol)
   Genes: k141_122065_148_1398

4. L-Cysteine:2-oxoglutarate aminotransferase (rxn00647_c0), EC 2.6.1.1
   2-Oxoglutarate + L-Cysteine ⇌ L-Glutamate + Mercaptopyruvate  (cytosol)
   Genes: k141_53281_2093_1179

5. L-Cysteate:2-oxoglutarate aminotransferase (rxn01757_c0), EC 2.6.1.1
   2-Oxoglutarate + L-Cysteate ⇌ L-Glutamate + 3-Sulfopyruvate  (cytosol)
   Genes: k141_161865_2414_1215

6. 3-Sulfino-L-alanine:2-oxoglutarate aminotransferase (rxn01906_c0), EC 2.6.1.1
   2-Oxoglutarate + 3-Sulfinoalanine ⇌ L-Glutamate + 3-Sulfinopyruvate  (cytosol)
   Genes: k141_109033_2_769

7. L-erythro-4-Hydroxyglutamate:2-oxoglutarate aminotransferase (rxn15507_c0), EC 2.6.1.1
   2-Oxoglutarate + (2S,4R)-2-amino-4-hydroxypentanedioate ⇌ L-Glutamate + (2R)-2-hydroxy-4-oxopentanedioate  (cytosol)
   Genes: k141_204485_34061_35047

Genes: k141_46462_1956_3020, k141_18277_5724_6644, k141_122065_148_1398, k141_53281_2093_1179, k141_161865_2414_1215, k141_109033_2_769, k141_204485_34061_35047